A KEGG organism pathway
Organism: Actinomyces respiraculi (Prokaryotes > Bacteria > Actinomycetota > Actinomyces)
Genes are placed on KEGG's reference pathway by orthology. The organism may not use every step.

## Reaction sequence 1
1. Pantothenate => D-4'-Phosphopantothenate. ATP + Pantothenate <=> ADP + D-4'-Phosphopantothenate (R03018, EC 2.7.1.33). Catalysed by type I pantothenate kinase: ID810_09405.
2. D-4'-Phosphopantothenate => (R)-4'-Phosphopantothenoyl-L-cysteine. CTP + D-4'-Phosphopantothenate + L-Cysteine <=> CMP + Diphosphate + (R)-4'-Phosphopantothenoyl-L-cysteine (R04231, EC 6.3.2.5). Catalysed by phosphopantothenoylcysteine decarboxylase / phosphopantothenate---cysteine ligase: coaBC (ID810_06080).
3. (R)-4'-Phosphopantothenoyl-L-cysteine => Pantetheine 4'-phosphate. (R)-4'-Phosphopantothenoyl-L-cysteine <=> Pantetheine 4'-phosphate + CO2 (R03269, EC 4.1.1.36). Catalysed by phosphopantothenoylcysteine decarboxylase / phosphopantothenate---cysteine ligase: coaBC.
4. Pantetheine 4'-phosphate <=> Dephospho-CoA. ATP + Pantetheine 4'-phosphate <=> Diphosphate + Dephospho-CoA (R03035, EC 2.7.7.3). Catalysed by pantetheine-phosphate adenylyltransferase: coaD (ID810_07795).
5. Dephospho-CoA => CoA. ATP + Dephospho-CoA <=> ADP + CoA (R00130, EC 2.7.1.24). Catalysed by dephospho-CoA kinase: ID810_06625.

## Reaction sequence 2 (genes listed for only part of it)
1. L-Valine <=> 3-Methyl-2-oxobutanoic acid. L-Valine + 2-Oxoglutarate <=> 3-Methyl-2-oxobutanoic acid + L-Glutamate (R01214, EC 2.6.1.42). Catalysed by branched-chain amino acid aminotransferase: ID810_03735.
2. 3-Methyl-2-oxobutanoic acid => 2-Dehydropantoate. 5,10-Methylenetetrahydrofolate + 3-Methyl-2-oxobutanoic acid + H2O <=> Tetrahydrofolate + 2-Dehydropantoate (R01226, EC 2.1.2.11). Catalysed by 3-methyl-2-oxobutanoate hydroxymethyltransferase: panB (ID810_05660).
3. 2-Dehydropantoate <=> (R)-Pantoate. Reaction R02472. No gene is listed for this step.
4. New starting compound: L-Aspartate => beta-Alanine. L-Aspartate <=> beta-Alanine + CO2 (R00489, EC 4.1.1.11). Catalysed by aspartate 1-decarboxylase: ID810_10285.
5. (R)-Pantoate + beta-Alanine => Pantothenate. ATP + (R)-Pantoate + beta-Alanine <=> AMP + Diphosphate + Pantothenate (R02473, EC 6.3.2.1). Catalysed by pantoate--beta-alanine ligase: ID810_10290.

## Further reactions
  CoA + Apo-[acyl-carrier protein] => Acyl-carrier protein + Adenosine 3',5'-bisphosphate. CoA + Apo-[acyl-carrier protein] <=> Adenosine 3',5'-bisphosphate + Acyl-carrier protein (R01625, EC 2.7.8.7). Catalysed by holo-[acyl-carrier protein] synthase: ID810_06140, ID810_09395.
  Pyruvate => (S)-2-Acetolactate. (S)-2-Acetolactate + CO2 <=> 2 Pyruvate (R00226, EC 2.2.1.6). Catalysed by acetolactate synthase I/II/III large subunit: ID810_03695; acetolactate synthase I/III small subunit: ilvN (ID810_03700).
  (S)-2-Acetolactate => (R)-2,3-Dihydroxy-3-methylbutanoate. (R)-2,3-Dihydroxy-3-methylbutanoate + NADP+ <=> (S)-2-Acetolactate + NADPH + H+ (R04439, EC 1.1.1.86). Catalysed by ketol-acid reductoisomerase: ilvC (ID810_03705).
  (R)-2,3-Dihydroxy-3-methylbutanoate => 3-Methyl-2-oxobutanoic acid. (R)-2,3-Dihydroxy-3-methylbutanoate <=> 3-Methyl-2-oxobutanoic acid + H2O (R04441, EC 4.2.1.9). Catalysed by dihydroxy-acid dehydratase: ilvD (ID810_01445).
  Pantetheine => Pantetheine 4'-phosphate. ATP + Pantetheine <=> ADP + Pantetheine 4'-phosphate (R02971, EC 2.7.1.33). Catalysed by type I pantothenate kinase: ID810_09405.
  N-((R)-Pantothenoyl)-L-cysteine => (R)-4'-Phosphopantothenoyl-L-cysteine. ATP + N-((R)-Pantothenoyl)-L-cysteine <=> ADP + (R)-4'-Phosphopantothenoyl-L-cysteine (R04391, EC 2.7.1.33). Catalysed by type I pantothenate kinase: ID810_09405.

Name of this pathway: Pantothenate and CoA biosynthesis - Actinomyces respiraculi
KEGG pathway arep00770
Class: Metabolism > Metabolism of cofactors and vitamins

## Modules complete in this genome
  Valine/isoleucine biosynthesis, pyruvate => valine / 2-oxobutanoate => isoleucine (M00019)
  Coenzyme A biosynthesis, pantothenate => CoA (M00120)
